Phospholipid metabolism in Arsenicitalea aurantiaca

Class: Lipid metabolism. Proteins placed by automatic annotation (unreviewed entries).

Member: acyl phosphate:glycerol-3-phosphate acyltransferase (EC 2.3.1.275). Genes: plsY (EMQ25_07325, A0A433XFS4)
  an acyl phosphate + sn-glycerol 3-phosphate = a 1-acyl-sn-glycero-3-phosphate + phosphate [RHEA:34075]
Member: phosphate acyltransferase (EC 2.3.1.274). Genes: plsX (EMQ25_05170, A0A433XF28)
  a fatty acyl-[ACP] + phosphate = an acyl phosphate + holo-[ACP] [RHEA:42292]
